Organism: Achromobacter agilis. Proteins placed by automatic annotation (unreviewed entries).

Sub-pathway: 1-deoxy-D-xylulose 5-phosphate from D-glyceraldehyde 3-phosphate and pyruvate
Step 1 of 1: 1-deoxy-D-xylulose-5-phosphate synthase (EC 2.2.1.7). Genes: dxs_1 (AGI3411_03441, A0A446CJN6)
  D-glyceraldehyde 3-phosphate + pyruvate + H(+) = 1-deoxy-D-xylulose 5-phosphate + CO2 [RHEA:12605]

Pathway: 1-deoxy-D-xylulose 5-phosphate biosynthesis (metabolic intermediate biosynthesis) in Achromobacter agilis.
